Organism: Bifidobacterium samirii. Proteins placed by automatic annotation (unreviewed entries).

Sub-pathway: GMP from XMP (L-Gln route)
Step 1 of 1: GMP synthase (glutamine-hydrolyzing) (EC 6.3.5.2). Genes: guaA (D2E24_1090, A0A430FU06)
  XMP + L-glutamine + ATP + H2O = GMP + L-glutamate + AMP + diphosphate + 2 H(+) [RHEA:11680]

Pathway: GMP biosynthesis (purine metabolism) in Bifidobacterium samirii.
